Lactobacillus sp. WiKim39 strain WiKim39 (Tjmoutinho/Lactobacillus): Arginine and proline metabolism
Organism: Companilactobacillus allii
19 reactions and 18 genes.
The model file names no subsystems; reactions are grouped by the subsystem or pathway that their identifiers have in BiGG, VMH, KEGG or MetaCyc, so a group may be only a fragment of its pathway.

reaction | equation | compartment | EC | gene rule | PMID
rxn05127_c: gamma-glutamyl-gamma aminobutyric acid dehydrogenase | H2O + NADP + gamma-glutamyl-gamma-butyraldehyde → NADPH + 2 H+ + gamma-Glutamyl-GABA | cytosol | 1.2.1.- | 1847728_._3_._peg_._1510 | -
rxn00395_c: L-Arginine iminohydrolase | H2O + L-Arginine → NH3 + Citrulline | cytosol | 3.5.3.6 | 1847728_._3_._peg_._1626 or 1847728_._3_._peg_._1626 | -
rxn01637_c: N2-Acetyl-L-ornithine:2-oxoglutarate aminotransferase | 2-Oxoglutarate + N-Acetylornithine ⇌ L-Glutamate + 2-Acetamido-5-oxopentanoate | cytosol | 2.6.1.11 | 1847728_._3_._peg_._467 | -
rxn00179_c: ATP:L-glutamate 5-phosphotransferase | ATP + L-Glutamate ⇌ ADP + L-Glutamyl 5-phosphate | cytosol | 2.7.2.11 | 1847728_._3_._peg_._942 | -
rxn02373_c: L-glutamate-5-semialdehyde:NADP+ 5-oxidoreductase (phosphorylating) | NADPH + H+ + L-Glutamyl 5-phosphate → NADP + Phosphate + L-Glutamate5-semialdehyde | cytosol | 1.2.1.41 | 1847728_._3_._peg_._941 | -
rxn02374_c: L-glutamate 5-semialdehyde dehydratase (spontaneous) | L-Glutamate5-semialdehyde → H2O + H+ + 1-Pyrroline-5-carboxylate | cytosol | - | - | -
rxn00931_c: L-Proline:NADP+ 5-oxidoreductase | NADP + L-Proline ⇌ NADPH + 2 H+ + 1-Pyrroline-5-carboxylate | cytosol | 1.5.1.2 | 1847728_._3_._peg_._549 | -
rxn00929_c: L-Proline:NAD+ 5-oxidoreductase | NAD + L-Proline ⇌ NADH + 2 H+ + 1-Pyrroline-5-carboxylate | cytosol | 1.5.1.2 | 1847728_._3_._peg_._549 | -
rxn00192_c: Acetyl-CoA:L-glutamate N-acetyltransferase | Acetyl-CoA + L-Glutamate → CoA + H+ + N-Acetyl-L-glutamate | cytosol | 2.3.1.1 | 1847728_._3_._peg_._465 | -
rxn01636_c: N2-Acetyl-L-ornithine:L-glutamate N-acetyltransferase | L-Glutamate + N-Acetylornithine ⇌ Ornithine + N-Acetyl-L-glutamate | cytosol | 2.3.1.35 | 1847728_._3_._peg_._465 | -
rxn00470_c: L-ornithine carboxy-lyase (putrescine-forming) | Ornithine + H+ → CO2 + Putrescine | cytosol | 4.1.1.17 | 1847728_._3_._peg_._2496 or 1847728_._3_._peg_._1503 | -
rxn01019_c: Carbamoyl-phosphate:L-ornithine carbamoyltransferase | Ornithine + Carbamoylphosphate → Phosphate + H+ + Citrulline | cytosol | 2.1.3.3 | 1847728_._3_._peg_._1627 | -
rxn01917_c: ATP:N-acetyl-L-glutamate 5-phosphotransferase | ATP + N-Acetyl-L-glutamate ⇌ ADP + n-acetylglutamyl-phosphate | cytosol | 2.7.2.8 | 1847728_._3_._peg_._466 or 1847728_._3_._peg_._466 | -
rxn02465_c: N-acetyl-L-glutamate-5-semialdehyde:NADP+ 5-oxidoreductase (phosphrylating) | NADPH + H+ + n-acetylglutamyl-phosphate → NADP + Phosphate + 2-Acetamido-5-oxopentanoate | cytosol | 1.2.1.38 | 1847728_._3_._peg_._464 | -
rxn01851_c: 4-aminobutanal:NAD+ 1-oxidoreductase | H2O + NAD + 4-Aminobutanal → NADH + 2 H+ + GABA | cytosol | 1.2.1.-, 1.2.1.19, 1.2.1.3 | 1847728_._3_._peg_._1510 | -
rxn05126_c: rxn05126 | H2O + NAD + gamma-glutamyl-gamma-butyraldehyde → NADH + 2 H+ + gamma-Glutamyl-GABA | cytosol | 1.2.1.- | 1847728_._3_._peg_._1510 | -
rxn02029_c: 5-Aminopentanoate:lipoate oxidoreductase (cyclizing) | 5-Aminopentanoate + Lipoate ⇌ D-Proline + Dihydrolipoate | cytosol | 1.21.4.1, 1.4.1.12 | (1847728_._3_._peg_._1275 or 1847728_._3_._peg_._1276) or (1847728_._3_._peg_._1273 or 1847728_._3_._peg_._1277 or 1847728_._3_._peg_._1278) or (1847728_._3_._peg_._1273 or 1847728_._3_._peg_._1277 or 1847728_._3_._peg_._1278) | -
rxn00933_c: proline racemase | L-Proline ⇌ D-Proline | cytosol | 5.1.1.4 | 1847728_._3_._peg_._1279 | -
rxn02927_c: N2-succinyl-L-arginine iminohydrolase (decarboxylating) | 2 H2O + 2 H+ + N2-Succinyl-L-arginine → CO2 + 2 NH3 + N2-Succinyl-L-ornithine | cytosol | 2.6.1.69, 3.5.3.23 | 1847728_._3_._peg_._1626 | -